One carbon pool by folate in Ignicoccus hospitalis KIN4/I
Subsystem of KBase model GCF_000017945.1, a genome-scale metabolic model of Ignicoccus hospitalis KIN4/I. It holds 4 reactions and 1 gene.
The model file names no subsystems; reactions are grouped by the subsystem or pathway that their identifiers have in BiGG, VMH, KEGG or MetaCyc, so a group may be only a fragment of its pathway.

1. 5-methyltetrahydrofolate:NADP+ oxidoreductase, EC 1.5.1.20
   NADP + 5-Methyltetrahydrofolate <=> NADPH + H+ + 5-10-Methylenetetrahydrofolate  (cytosol)
   Genes: IGNI_RS02565
   KEGG R01224

2. 5-methyltetrahydrofolate:NAD+ oxidoreductase, EC 1.5.1.20
   NAD + 5-Methyltetrahydrofolate <=> NADH + H+ + 5-10-Methylenetetrahydrofolate  (cytosol)
   Genes: IGNI_RS02565
   KEGG R07168

3. 5,6,7,8-Tetrahydrofolate:NADP+ oxidoreductase, EC 1.5.1.3
   NADPH + H+ + Dihydrofolate => NADP + Tetrahydrofolate  (cytosol)
   KEGG R00939

4. 10-formyltetrahydrofolate:NADP+ oxidoreductase, EC 1.5.1.6
   NADPH + CO2 + H+ + Tetrahydrofolate => H2O + NADP + 10-Formyltetrahydrofolate  (cytosol)
   KEGG R00941